Lipid IV(A) biosynthesis in Methylotenera mobilis JLW8

Class: Glycolipid biosynthesis. Proteins placed by automatic annotation (unreviewed entries).

Sub-pathway: lipid IV(A) from (3R)-3-hydroxytetradecanoyl-[acyl-carrier-protein] and UDP-N-acetyl-alpha-D-glucosamine
Step 1 of 6: acyl-[acyl-carrier-protein]--UDP-N-acetylglucosamine O-acyltransferase (EC 2.3.1.129). Genes: lpxA (Mmol_1156, C6WVW3)
  a (3R)-hydroxyacyl-[ACP] + UDP-N-acetyl-alpha-D-glucosamine = a UDP-3-O-[(3R)-3-hydroxyacyl]-N-acetyl-alpha-D-glucosamine + holo-[ACP] [RHEA:67812]
Step 2 of 6: UDP-3-O-acyl-N-acetylglucosamine deacetylase (EC 3.5.1.108). Genes: lpxC (Mmol_1997, C6WYI0)
  a UDP-3-O-[(3R)-3-hydroxyacyl]-N-acetyl-alpha-D-glucosamine + H2O = a UDP-3-O-[(3R)-3-hydroxyacyl]-alpha-D-glucosamine + acetate [RHEA:67816]
Step 4 of 6: UDP-2,3-diacylglucosamine diphosphatase (EC 3.6.1.54). Genes: lpxH (Mmol_0506, C6WU17)
  UDP-2-N,3-O-bis[(3R)-3-hydroxytetradecanoyl]-alpha-D-glucosamine + H2O = 2-N,3-O-bis[(3R)-3-hydroxytetradecanoyl]-alpha-D-glucosaminyl 1-phosphate + UMP + 2 H(+) [RHEA:25213]
Step 6 of 6: tetraacyldisaccharide 4'-kinase (EC 2.7.1.130). Genes: lpxK (Mmol_0649, C6WUG0)
  a lipid A disaccharide + ATP = a lipid IVA + ADP + H(+) [RHEA:67840]
